Siroheme biosynthesis in Marinobacter nauticus VT8

Class: Porphyrin-containing compound metabolism. Proteins placed by automatic annotation (unreviewed entries).

Other members. Genes: Maqu_1546 (A1U0W1), Maqu_3131 (A1U5D6)
